Organism: Zoysia japonica ssp. nagirizaki
Source: MapMan bin assignment (PLAZA 5.0)

Genes assigned to this bin (3):
- Zjn_sc00012.1.g09470.1.sm.mkhc
- Zjn_sc00025.1.g01270.1.sm.mkhc
- Zjn_sc00025.1.g01280.1.sm.mkhc

MapMan bin: Carbohydrate metabolism > gluconeogenesis > pyruvate orthophosphate dikinase activity > pyruvate orthophosphate dikinase
Identifier: 3.10.2.1
Parent bin: Carbohydrate metabolism > gluconeogenesis > pyruvate orthophosphate dikinase activity
